L-asparagine biosynthesis in Gottschalkia purinilytica

Class: Amino-acid biosynthesis. Proteins placed by automatic annotation (unreviewed entries).

Sub-pathway: L-asparagine from L-aspartate (ammonia route)
Step 1 of 1: aspartate--ammonia ligase (EC 6.3.1.1). Genes: asnA (CLPU_1c01250, A0A0L0WEW7)
  L-aspartate + NH4(+) + ATP = L-asparagine + AMP + diphosphate + H(+) [RHEA:11372]
